Alginate biosynthesis in Brumimicrobium salinarum

Class: Glycan biosynthesis. Proteins placed by automatic annotation (unreviewed entries).

Other members. Genes: CW751_03145 (A0A2I0R4P2)
